Organism: Caviibacterium pharyngocola. Proteins placed by automatic annotation (unreviewed entries).

Sub-pathway: hydrogen sulfide from sulfite (NADPH route)
Step 1 of 1: assimilatory sulfite reductase (NADPH) (EC 1.8.1.2). Genes: cysI (CVP04_00295, A0A2M8RZ78), cysJ (CVP04_00290, A0A2M8RZ91)
  hydrogen sulfide + 3 NADP(+) + 3 H2O = sulfite + 3 NADPH + 4 H(+) [RHEA:13801]

Pathway: hydrogen sulfide biosynthesis (sulfur metabolism) in Caviibacterium pharyngocola.
